AGORA2 Prevotella maculosa OT 289: Transport, periplasmatic
Organism: Prevotella maculosa OT 289
177 reactions.
Reactions are grouped by the subsystem they have in other AGORA2 strains.

- 1,2-Diacyl-sn-glycerol (dioctadecanoyl, n-C18:0) [extracellular] <-> 1,2-Diacyl-sn-glycerol (dioctadecanoyl, n-C18:0) [periplasm]. 1,2-Diacyl-sn-glycerol (dioctadecanoyl, n-C18:0) diffusion extracellular to periplasm, no gene assigned.
- 1,2-Diacyl-sn-glycerol (dioctadecanoyl, n-C18:0) [periplasm] -> 1,2-Diacyl-sn-glycerol (dioctadecanoyl, n-C18:0) [cytoplasm]. 1,2 diacylglycerol transport (extracellular to cytoplasm, n-C18:0), periplasmatic, no gene assigned.
- (S)-propane-1,2-diol [extracellular] <-> (S)-propane-1,2-diol [periplasm]. (S)-propane-1,2-diol diffusion extracellular to periplasm, no gene assigned.
- (S)-propane-1,2-diol [periplasm] <-> (S)-propane-1,2-diol [cytoplasm]. S-Propane-1,2-diol facilitated transport, periplasmatic, no gene assigned.
- meso-2,6-Diaminoheptanedioate [extracellular] <-> meso-2,6-Diaminoheptanedioate [periplasm]. meso-2,6-Diaminoheptanedioate diffusion extracellular to periplasm, no gene assigned.
- meso-2,6-Diaminoheptanedioate [periplasm] + proton [periplasm] <-> meso-2,6-Diaminoheptanedioate [cytoplasm] + proton [cytoplasm]. meso-2,6-Diaminoheptanedioate transport via proton symport, reversible, periplasmatic, no gene assigned.
- Acetate [extracellular] <-> Acetate [periplasm]. acetate diffusion extracellular to periplasm, no gene assigned.
- Acetate [periplasm] <-> Acetate [cytoplasm]. acetate transporter, periplasmatic, no gene assigned.
- Adenosine [extracellular] <-> Adenosine [periplasm]. Adenosine diffusion extracellular to periplasm, no gene assigned.
- Adenosine [periplasm] + proton [periplasm] <-> Adenosine [cytoplasm] + proton [cytoplasm]. Adenosine Transport Cnt3, periplasmatic, no gene assigned.
- Adenosylcobalamin [extracellular] <-> Adenosylcobalamin [periplasm]. Adenosylcobalamin diffusion extracellular to periplasm, no gene assigned.
- Adenosylcobalamin [periplasm] + ATP [cytoplasm] + Water [cytoplasm] -> Adenosylcobalamin [cytoplasm] + ADP [cytoplasm] + proton [cytoplasm] + hydrogenphosphate [cytoplasm]. Adenosylcobalamin transport via ABC system, periplasmatic, no gene assigned.
- Arabinotriose [extracellular] <-> Arabinotriose [periplasm]. Arabinotriose diffusion extracellular to periplasm, no gene assigned.
- L-arabinose [extracellular] <-> L-arabinose [periplasm]. L-arabinose diffusion extracellular to periplasm, no gene assigned.
- L-arabinose [periplasm] + ATP [cytoplasm] + Water [cytoplasm] -> ADP [cytoplasm] + L-arabinose [cytoplasm] + proton [cytoplasm] + hydrogenphosphate [cytoplasm]. L-arabinose transport via ABC system, periplasmatic (EC 3.6.3.17), no gene assigned.
- L-arginine [extracellular] <-> L-arginine [periplasm]. L-arginine diffusion extracellular to periplasm, no gene assigned.
- L-arginine [periplasm] + proton [periplasm] -> L-arginine [cytoplasm] + proton [cytoplasm]. L arginine transport in via proton symport, periplasmatic, no gene assigned.
- Brivudine [extracellular] <-> Brivudine [periplasm]. Brivudine diffusion extracellular to periplasm, no gene assigned.
- Brivudine [periplasm] + proton [periplasm] -> Brivudine [cytoplasm] + proton [cytoplasm]. Brivudine transport in via proton symport, periplasmatic, no gene assigned.
- (E)-5-(2-Bromovinyl)Uracil [cytoplasm] -> (E)-5-(2-Bromovinyl)Uracil [periplasm]. (E)-5-(2-Bromovinyl)Uracil export, periplasmatic, no gene assigned.
- (E)-5-(2-Bromovinyl)Uracil [extracellular] <-> (E)-5-(2-Bromovinyl)Uracil [periplasm]. (E)-5-(2-Bromovinyl)Uracil diffusion extracellular to periplasm, no gene assigned.
- calcium(2+) [extracellular] <-> calcium(2+) [periplasm]. calcium(2+) diffusion extracellular to periplasm (EC 3.6.3.8), no gene assigned.
- calcium(2+) [periplasm] + Citrate [periplasm] + proton [periplasm] <-> calcium(2+) [cytoplasm] + Citrate [cytoplasm] + proton [cytoplasm]. citrate-ca2[c]:H+ symporter, periplasmatic, no gene assigned.
- Cob(I)alamin [extracellular] <-> Cob(I)alamin [periplasm]. Cob(I)alamin diffusion extracellular to periplasm, no gene assigned.
- ATP [cytoplasm] + Cob(I)alamin [periplasm] + Water [cytoplasm] -> ADP [cytoplasm] + Cob(I)alamin [cytoplasm] + proton [cytoplasm] + hydrogenphosphate [cytoplasm]. Cob(1)alamin transport via ABC system, periplasmatic (EC 3.6.3.33), no gene assigned.
- Cob(II)alamin [extracellular] <-> Cob(II)alamin [periplasm]. Cob(II)alamin diffusion extracellular to periplasm, no gene assigned.
- ATP [cytoplasm] + Cob(II)alamin [periplasm] + Water [cytoplasm] -> ADP [cytoplasm] + Cob(II)alamin [cytoplasm] + proton [cytoplasm] + hydrogenphosphate [cytoplasm]. Cob(II)alamin transport via ABC system, periplasmatic, no gene assigned.
- ATP [cytoplasm] + Cadmium [cytoplasm] + Water [cytoplasm] -> ADP [cytoplasm] + Cadmium [periplasm] + proton [cytoplasm] + hydrogenphosphate [cytoplasm]. cadmium transport out via ABC system, periplasmatic, no gene assigned.
- Cadmium [extracellular] <-> Cadmium [periplasm]. Cadmium diffusion extracellular to periplasm, no gene assigned.
- cellobiose [extracellular] <-> cellobiose [periplasm]. cellobiose diffusion extracellular to periplasm, no gene assigned.
- ATP [cytoplasm] + cellobiose [periplasm] + Water [cytoplasm] -> ADP [cytoplasm] + cellobiose [cytoplasm] + proton [cytoplasm] + hydrogenphosphate [cytoplasm]. Cellobiose transport via ATP transporter, periplasmatic, no gene assigned.
- Citrate [extracellular] <-> Citrate [periplasm]. Citrate diffusion extracellular to periplasm, no gene assigned.
- Chloride [extracellular] <-> Chloride [periplasm]. Chloride diffusion extracellular to periplasm, no gene assigned.
- Chloride [periplasm] <-> Chloride [cytoplasm]. Major Facilitator(MFS) TCDB:2.A.1.14.6, periplasmatic, no gene assigned.
- Carbon dioxide [extracellular] <-> Carbon dioxide [periplasm]. carbon dioxide diffusion extracellular to periplasm, no gene assigned.
- Carbon dioxide [periplasm] <-> Carbon dioxide [cytoplasm]. CO2 Transporter via Diffusion, periplasmatic, no gene assigned.
- Co2+ [extracellular] <-> Co2+ [periplasm]. Co2+ diffusion extracellular to periplasm, no gene assigned.
- ATP [cytoplasm] + Co2+ [periplasm] + Water [cytoplasm] -> ADP [cytoplasm] + Co2+ [cytoplasm] + proton [cytoplasm] + hydrogenphosphate [cytoplasm]. Cobalt transport via ABC system, periplasmatic, no gene assigned.
- chromate [cytoplasm] + proton [periplasm] <-> chromate [periplasm] + proton [cytoplasm]. chromate transport out via proton antiport, periplasmatic, no gene assigned.
- chromate [extracellular] <-> chromate [periplasm]. chromate diffusion extracellular to periplasm, no gene assigned.
- Cu2+ [extracellular] <-> Cu2+ [periplasm]. Cu2+ diffusion extracellular to periplasm, no gene assigned.
- ATP [cytoplasm] + Cu2+ [periplasm] + Water [cytoplasm] -> ADP [cytoplasm] + Cu2+ [cytoplasm] + proton [cytoplasm] + hydrogenphosphate [cytoplasm]. Copper transport via ABC system, periplasmatic, no gene assigned.
- ATP [cytoplasm] + Cu2+ [cytoplasm] + Water [cytoplasm] -> ADP [cytoplasm] + Cu2+ [periplasm] + proton [cytoplasm] + hydrogenphosphate [cytoplasm]. Copper export via ATPase, periplasmatic, no gene assigned.
- Cytidine [extracellular] <-> Cytidine [periplasm]. Cytidine diffusion extracellular to periplasm, no gene assigned.
- Cytidine [periplasm] + proton [periplasm] <-> Cytidine [cytoplasm] + proton [cytoplasm]. Cytidine Transport in via Proton Symport, Reversible, periplasmatic, no gene assigned.
- 2-deoxyadenosine [extracellular] <-> 2-deoxyadenosine [periplasm]. 2-deoxyadenosine diffusion extracellular to periplasm, no gene assigned.
- 2-deoxyadenosine [periplasm] + proton [periplasm] <-> 2-deoxyadenosine [cytoplasm] + proton [cytoplasm]. deoxyadenosine transport in via proton symport reversible, periplasmatic, no gene assigned.
- Deoxycytidine [extracellular] <-> Deoxycytidine [periplasm]. Deoxycytidine diffusion extracellular to periplasm, no gene assigned.
- Deoxycytidine [periplasm] + proton [periplasm] <-> Deoxycytidine [cytoplasm] + proton [cytoplasm]. deoxycytidine transport in via proton symport reversible, periplasmatic, no gene assigned.
- Gemcitabine [extracellular] <-> Gemcitabine [periplasm]. Gemcitabine diffusion extracellular to periplasm, no gene assigned.
- ATP [cytoplasm] + Gemcitabine [periplasm] + Water [cytoplasm] -> ADP [cytoplasm] + Gemcitabine [cytoplasm] + proton [cytoplasm] + hydrogenphosphate [cytoplasm]. Gemcitabine (2,2-difluorodeoxycytidine) Purine nucleoside ABC transporter, periplasmatic, no gene assigned.
- 2,2-Difluorodeoxyuridine [cytoplasm] -> 2,2-Difluorodeoxyuridine [periplasm]. 2,2-Difluorodeoxyuridine export, periplasmatic, no gene assigned.
- 2,2-Difluorodeoxyuridine [extracellular] <-> 2,2-Difluorodeoxyuridine [periplasm]. 2,2-Difluorodeoxyuridine diffusion extracellular to periplasm, no gene assigned.
- Deoxyguanosine [extracellular] <-> Deoxyguanosine [periplasm]. Deoxyguanosine diffusion extracellular to periplasm, no gene assigned.
- Deoxyguanosine [periplasm] + proton [periplasm] -> Deoxyguanosine [cytoplasm] + proton [cytoplasm]. deoxyguanosine transport in via proton symport, periplasmatic, no gene assigned.
- Deoxyinosine [extracellular] <-> Deoxyinosine [periplasm]. Deoxyinosine diffusion extracellular to periplasm, no gene assigned.
- Deoxyinosine [periplasm] + proton [periplasm] -> Deoxyinosine [cytoplasm] + proton [cytoplasm]. deoxyinosine transport in via proton symport, periplasmatic, no gene assigned.
- Deoxyuridine [extracellular] <-> Deoxyuridine [periplasm]. Deoxyuridine diffusion extracellular to periplasm, no gene assigned.
- Deoxyuridine [periplasm] + proton [periplasm] -> Deoxyuridine [cytoplasm] + proton [cytoplasm]. deoxyuridine transport in via proton symport, periplasmatic, no gene assigned.
- Fe2+ [extracellular] <-> Fe2+ [periplasm]. Fe2+ diffusion extracellular to periplasm, no gene assigned.
- ATP [cytoplasm] + Fe2+ [periplasm] + Water [cytoplasm] -> ADP [cytoplasm] + Fe2+ [cytoplasm] + proton [cytoplasm] + hydrogenphosphate [cytoplasm]. iron (II) transport via ABC system, periplasmatic, no gene assigned.
- Fe3+ [extracellular] <-> Fe3+ [periplasm]. Fe3+ diffusion extracellular to periplasm, no gene assigned.
- ATP [cytoplasm] + Fe3+ [periplasm] + Water [cytoplasm] -> ADP [cytoplasm] + Fe3+ [cytoplasm] + proton [cytoplasm] + hydrogenphosphate [cytoplasm]. iron (III) transport via ABC system, periplasmatic (EC 3.6.3.30), no gene assigned.
- Folate [extracellular] <-> Folate [periplasm]. Folate diffusion extracellular to periplasm, no gene assigned.
- Folate [periplasm] + proton [periplasm] <-> Folate [cytoplasm] + proton [cytoplasm]. FOLt, periplasmatic, no gene assigned.
- Formate [extracellular] <-> Formate [periplasm]. Formate diffusion extracellular to periplasm, no gene assigned.
- Formate [periplasm] <-> Formate [cytoplasm]. formate transport via diffusion, periplasmatic, no gene assigned.
- D-Fructose [extracellular] <-> D-Fructose [periplasm]. D-Fructose diffusion extracellular to periplasm, no gene assigned.
- D-Fructose [periplasm] + proton [periplasm] <-> D-Fructose [cytoplasm] + proton [cytoplasm]. D-fructose transport in via proton symport reversible, periplasmatic, no gene assigned.
- Fumarate [extracellular] <-> Fumarate [periplasm]. Fumarate diffusion extracellular to periplasm, no gene assigned.
- Fumarate [periplasm] + proton [periplasm] -> Fumarate [cytoplasm] + proton [cytoplasm]. fumarate irreversible transport via symport, periplasmatic, no gene assigned.
- galactitol [extracellular] <-> galactitol [periplasm]. galactitol diffusion extracellular to periplasm, no gene assigned.
- galactitol [periplasm] + Phosphoenolpyruvate [cytoplasm] -> Galactitol 1-phosphate [cytoplasm] + Pyruvate [cytoplasm]. Galactitol transport via PEP:Pyr PTS, periplasmatic, no gene assigned.
- D-Galacturonate [cytoplasm] + proton [cytoplasm] <-> D-Galacturonate [periplasm] + proton [periplasm]. galacturonate transport in via proton symport, periplasmatic, no gene assigned.
- D-Galacturonate [extracellular] <-> D-Galacturonate [periplasm]. D-Galacturonate diffusion extracellular to periplasm, no gene assigned.
- D-Galactose [extracellular] <-> D-Galactose [periplasm]. D-Galactose diffusion extracellular to periplasm, no gene assigned.
- D-Galactose [periplasm] <-> D-Galactose [cytoplasm]. Galactose Transport (Uniport), periplasmatic, no gene assigned.
- D-glucuronate [extracellular] <-> D-glucuronate [periplasm]. D-glucuronate diffusion extracellular to periplasm, no gene assigned.
- D-glucuronate [periplasm] + proton [periplasm] <-> D-glucuronate [cytoplasm] + proton [cytoplasm]. glucuronate transport in via proton symport, periplasmatic, no gene assigned.
- D-glucose [extracellular] <-> D-glucose [periplasm]. D-glucose diffusion extracellular to periplasm, no gene assigned.
- ATP [cytoplasm] + D-glucose [periplasm] + Water [cytoplasm] -> ADP [cytoplasm] + D-glucose [cytoplasm] + proton [cytoplasm] + hydrogenphosphate [cytoplasm]. D-glucose transport via ABC system, periplasmatic (EC 3.6.3.17), no gene assigned.
- Glycerol 3-phosphate [extracellular] <-> Glycerol 3-phosphate [periplasm]. Glycerol 3-phosphate diffusion extracellular to periplasm, no gene assigned.
- Glycerol 3-phosphate [periplasm] + proton [periplasm] -> Glycerol 3-phosphate [cytoplasm] + proton [cytoplasm]. glycerol-3-phosphate transport in via proton symport irreversible, periplasmatic, no gene assigned.
- Glycerol [extracellular] <-> Glycerol [periplasm]. Glycerol diffusion extracellular to periplasm, no gene assigned.
- Glycerol [cytoplasm] <-> Glycerol [periplasm]. Glycerol Transport via Channel, periplasmatic, no gene assigned.
- Guanosine [extracellular] <-> Guanosine [periplasm]. Guanosine diffusion extracellular to periplasm, no gene assigned.
- Guanosine [periplasm] + proton [periplasm] <-> Guanosine [cytoplasm] + proton [cytoplasm]. Guanosine Transport in via Proton Symport Reversible, periplasmatic, no gene assigned.
- Oxidized glutathione [extracellular] <-> Oxidized glutathione [periplasm]. Oxidized glutathione diffusion extracellular to periplasm, no gene assigned.
- Oxidized glutathione [periplasm] -> Oxidized glutathione [cytoplasm]. oxidized glutathione irreversible uniport, periplasmatic, no gene assigned.
- Water [extracellular] <-> Water [periplasm]. Water diffusion extracellular to periplasm, no gene assigned.
- Water [periplasm] <-> Water [cytoplasm]. H2O Transport via Diffusion, periplasmatic, no gene assigned.
- Hydrogen sulfide [extracellular] <-> Hydrogen sulfide [periplasm]. Hydrogen sulfide diffusion extracellular to periplasm, no gene assigned.
- Hydrogen sulfide [periplasm] <-> Hydrogen sulfide [cytoplasm]. h2s transport (diffusion), periplasmatic, no gene assigned.
- ATP [cytoplasm] + Water [cytoplasm] + Hg2+ [cytoplasm] -> ADP [cytoplasm] + proton [cytoplasm] + Hg2+ [periplasm] + hydrogenphosphate [cytoplasm]. Mercury (Hg+2) ABC transporter, periplasmatic, no gene assigned.
- Hg2+ [extracellular] <-> Hg2+ [periplasm]. Hg2+ diffusion extracellular to periplasm, no gene assigned.
- proton [extracellular] <-> proton [periplasm]. proton diffusion extracellular to periplasm, no gene assigned.
- Inosine [extracellular] <-> Inosine [periplasm]. Inosine diffusion extracellular to periplasm, no gene assigned.
- proton [periplasm] + Inosine [periplasm] <-> proton [cytoplasm] + Inosine [cytoplasm]. Inosine Transport in via Proton Symport, Reversible, periplasmatic, no gene assigned.
- potassium [extracellular] <-> potassium [periplasm]. potassium diffusion extracellular to periplasm, no gene assigned.
- potassium [periplasm] <-> potassium [cytoplasm]. potassium transport via uniport reversible (facilitated diffusion), periplasmatic, no gene assigned.
- proton [periplasm] + potassium [cytoplasm] -> proton [cytoplasm] + potassium [periplasm]. potassium proton antiporter irreversible, periplasmatic, no gene assigned.
- Lactulose [extracellular] <-> Lactulose [periplasm]. Lactulose diffusion extracellular to periplasm, no gene assigned.
- proton [periplasm] + Lactulose [periplasm] <-> proton [cytoplasm] + Lactulose [cytoplasm]. Lactulose transport via proton symport, periplasmatic, no gene assigned.
- Lactose [extracellular] <-> Lactose [periplasm]. Lactose diffusion extracellular to periplasm, no gene assigned.
- ATP [cytoplasm] + Water [cytoplasm] + Lactose [periplasm] -> ADP [cytoplasm] + proton [cytoplasm] + Lactose [cytoplasm] + hydrogenphosphate [cytoplasm]. lactose transport via ABC system (import), periplasmatic, no gene assigned.
- L-leucine [extracellular] <-> L-leucine [periplasm]. L-leucine diffusion extracellular to periplasm, no gene assigned.
- ATP [cytoplasm] + Water [cytoplasm] + L-leucine [periplasm] -> ADP [cytoplasm] + proton [cytoplasm] + L-leucine [cytoplasm] + hydrogenphosphate [cytoplasm]. L-leucine transport via ABC system, periplasmatic, no gene assigned.
- L-lysine [extracellular] <-> L-lysine [periplasm]. L-lysine diffusion extracellular to periplasm, no gene assigned.
- proton [periplasm] + L-lysine [cytoplasm] <-> proton [cytoplasm] + L-lysine [periplasm]. L-lysine transport out via proton antiport reversible, periplasmatic, no gene assigned.
- Maltose [extracellular] <-> Maltose [periplasm]. Maltose diffusion extracellular to periplasm, no gene assigned.
- ATP [cytoplasm] + Water [cytoplasm] + Maltose [periplasm] -> ADP [cytoplasm] + proton [cytoplasm] + Maltose [cytoplasm] + hydrogenphosphate [cytoplasm]. maltose transport via ABC system, periplasmatic (EC 3.6.3.19), no gene assigned.
- mannotriose (beta-1,4) [extracellular] <-> mannotriose (beta-1,4) [periplasm]. mannotriose (beta-1,4) diffusion extracellular to periplasm, no gene assigned.
- ATP [cytoplasm] + Water [cytoplasm] + mannotriose (beta-1,4) [periplasm] -> ADP [cytoplasm] + proton [cytoplasm] + mannotriose (beta-1,4) [cytoplasm] + hydrogenphosphate [cytoplasm]. mannotriose transport via ABC transporter, periplasmatic, no gene assigned.
- D-Mannose [extracellular] <-> D-Mannose [periplasm]. D-Mannose diffusion extracellular to periplasm, no gene assigned.
- ATP [cytoplasm] + Water [cytoplasm] + D-Mannose [periplasm] -> ADP [cytoplasm] + proton [cytoplasm] + D-Mannose [cytoplasm] + hydrogenphosphate [cytoplasm]. mannose transport via ABC transporter, periplasmatic, no gene assigned.
- Melibiose [extracellular] <-> Melibiose [periplasm]. Melibiose diffusion extracellular to periplasm, no gene assigned.
- ATP [cytoplasm] + Water [cytoplasm] + Melibiose [periplasm] -> ADP [cytoplasm] + proton [cytoplasm] + Melibiose [cytoplasm] + hydrogenphosphate [cytoplasm]. melibiose transport via ABC system (import), periplasmatic, no gene assigned.
- magnesium [extracellular] <-> magnesium [periplasm]. magnesium diffusion extracellular to periplasm, no gene assigned.
- ATP [cytoplasm] + Water [cytoplasm] + magnesium [periplasm] -> ADP [cytoplasm] + proton [cytoplasm] + magnesium [cytoplasm] + hydrogenphosphate [cytoplasm]. magnesium transport via ABC system, periplasmatic, no gene assigned.
- Mn2+ [extracellular] <-> Mn2+ [periplasm]. Mn2+ diffusion extracellular to periplasm, no gene assigned.
- proton [periplasm] + Mn2+ [periplasm] -> proton [cytoplasm] + Mn2+ [cytoplasm]. manganese transport in via proton symport, periplasmatic, no gene assigned.
- Menaquinone 7 [extracellular] <-> Menaquinone 7 [periplasm]. Menaquinone 7 diffusion extracellular to periplasm, no gene assigned.
- Menaquinone 7 [periplasm] -> Menaquinone 7 [cytoplasm]. Menaquinone secretion (menaquinone 7), periplasmatic, no gene assigned.
- Sodium [extracellular] <-> Sodium [periplasm]. Sodium diffusion extracellular to periplasm, no gene assigned.
- proton [cytoplasm] + Nicotinate [cytoplasm] <-> proton [periplasm] + Nicotinate [periplasm]. Nicotinic acid transport by proton symport reversible, periplasmatic, no gene assigned.
- Nicotinate [extracellular] <-> Nicotinate [periplasm]. Nicotinate diffusion extracellular to periplasm, no gene assigned.
- proton [periplasm] + Sodium [cytoplasm] <-> proton [cytoplasm] + Sodium [periplasm]. Sodium Proton Antiporter (H:Na Is 1:1), periplasmatic, no gene assigned.
- Ammonium [periplasm] <-> Ammonium [cytoplasm]. Transport of Ammonium ion, periplasmatic, no gene assigned.
- Ammonium [extracellular] <-> Ammonium [periplasm]. Ammonium diffusion extracellular to periplasm, no gene assigned.
- O2 [periplasm] -> O2 [cytoplasm]. O2 transport in via diffusion, periplasmatic, no gene assigned.
- O2 [extracellular] <-> O2 [periplasm]. O2 diffusion extracellular to periplasm, no gene assigned.
- Lead [extracellular] <-> Lead [periplasm]. Lead diffusion extracellular to periplasm, no gene assigned.
- ATP [cytoplasm] + Water [cytoplasm] + Lead [cytoplasm] -> ADP [cytoplasm] + proton [cytoplasm] + Lead [periplasm] + hydrogenphosphate [cytoplasm]. Lead (Pb+2) ABC transporter, periplasmatic, no gene assigned.
- Protoheme [extracellular] <-> Protoheme [periplasm]. Protoheme diffusion extracellular to periplasm, no gene assigned.
- ATP [cytoplasm] + Water [cytoplasm] + Protoheme [periplasm] -> ADP [cytoplasm] + proton [cytoplasm] + Protoheme [cytoplasm] + hydrogenphosphate [cytoplasm]. Heme transport via ABC system, periplasmatic, no gene assigned.
- ATP [cytoplasm] + Water [cytoplasm] + hydrogenphosphate [periplasm] -> ADP [cytoplasm] + proton [cytoplasm] + 2 hydrogenphosphate [cytoplasm]. phosphate transport via ABC system, periplasmatic, no gene assigned.
- 3 Sodium [periplasm] + hydrogenphosphate [periplasm] -> 3 Sodium [cytoplasm] + hydrogenphosphate [cytoplasm]. PIt7ir, periplasmatic, no gene assigned.
- hydrogenphosphate [extracellular] <-> hydrogenphosphate [periplasm]. hydrogenphosphate diffusion extracellular to periplasm, no gene assigned.
- Putrescine [extracellular] <-> Putrescine [periplasm]. Putrescine diffusion extracellular to periplasm, no gene assigned.
- proton [periplasm] + Putrescine [periplasm] -> proton [cytoplasm] + Putrescine [cytoplasm]. putrescine transport in via proton symport, periplasmatic, no gene assigned.
- Raffinose [extracellular] <-> Raffinose [periplasm]. Raffinose diffusion extracellular to periplasm, no gene assigned.
- ATP [cytoplasm] + Water [cytoplasm] + Raffinose [periplasm] -> ADP [cytoplasm] + proton [cytoplasm] + hydrogenphosphate [cytoplasm] + Raffinose [cytoplasm]. raffinose transport via ABC system (import), periplasmatic, no gene assigned.
- Riboflavin [extracellular] <-> Riboflavin [periplasm]. Riboflavin diffusion extracellular to periplasm, no gene assigned.
- proton [periplasm] + Riboflavin [periplasm] <-> proton [cytoplasm] + Riboflavin [cytoplasm]. riboflavin transport in via proton symport reversible, periplasmatic, no gene assigned.
- L-Rhamnose [extracellular] <-> L-Rhamnose [periplasm]. L-Rhamnose diffusion extracellular to periplasm, no gene assigned.
- proton [periplasm] + L-Rhamnose [periplasm] <-> proton [cytoplasm] + L-Rhamnose [cytoplasm]. L-rhamnose transport via proton symport, periplasmatic, no gene assigned.
- Salicin [extracellular] <-> Salicin [periplasm]. Salicin diffusion extracellular to periplasm, no gene assigned.
- Phosphoenolpyruvate [cytoplasm] + Salicin [periplasm] -> Pyruvate [cytoplasm] + Salicin 6-phosphate [cytoplasm]. salicin transport via PEP:Pyr PTS, periplasmatic, no gene assigned.
- L-serine [extracellular] <-> L-serine [periplasm]. L-serine diffusion extracellular to periplasm, no gene assigned.
- proton [periplasm] + L-serine [periplasm] <-> proton [cytoplasm] + L-serine [cytoplasm]. L-serine reversible transport via proton symport, periplasmatic, no gene assigned.
- Siroheme [extracellular] <-> Siroheme [periplasm]. Siroheme diffusion extracellular to periplasm, no gene assigned.
- ATP [cytoplasm] + Water [cytoplasm] + Siroheme [periplasm] -> ADP [cytoplasm] + proton [cytoplasm] + hydrogenphosphate [cytoplasm] + Siroheme [cytoplasm]. Siroheme transport via ABC system, periplasmatic, no gene assigned.
- sulfate [extracellular] <-> sulfate [periplasm]. sulfate diffusion extracellular to periplasm, no gene assigned.
- proton [periplasm] + sulfate [periplasm] <-> proton [cytoplasm] + sulfate [cytoplasm]. sulfate transport in via proton symport, periplasmatic, no gene assigned.
- Spermidine [extracellular] <-> Spermidine [periplasm]. Spermidine diffusion extracellular to periplasm, no gene assigned.
- ATP [cytoplasm] + Water [cytoplasm] + Spermidine [periplasm] -> ADP [cytoplasm] + proton [cytoplasm] + hydrogenphosphate [cytoplasm] + Spermidine [cytoplasm]. spermidine transport via ABC system, periplasmatic (EC 3.6.3.31), no gene assigned.
- Sorivudine [extracellular] <-> Sorivudine [periplasm]. Sorivudine diffusion extracellular to periplasm, no gene assigned.
- proton [periplasm] + Sorivudine [periplasm] -> proton [cytoplasm] + Sorivudine [cytoplasm]. Sorivudine transport in via proton symport, periplasmatic, no gene assigned.
- Succinate [extracellular] <-> Succinate [periplasm]. Succinate diffusion extracellular to periplasm, no gene assigned.
- proton [periplasm] + Succinate [periplasm] <-> proton [cytoplasm] + Succinate [cytoplasm]. succinate transport via proton symport, periplasmatic, no gene assigned.
- Sucrose [extracellular] <-> Sucrose [periplasm]. Sucrose diffusion extracellular to periplasm, no gene assigned.
- proton [periplasm] + Sucrose [periplasm] -> proton [cytoplasm] + Sucrose [cytoplasm]. sucrose transport in via proton symport, periplasmatic, no gene assigned.
- Thiamin [extracellular] <-> Thiamin [periplasm]. Thiamin diffusion extracellular to periplasm, no gene assigned.
- proton [cytoplasm] + Thiamin [periplasm] <-> proton [periplasm] + Thiamin [cytoplasm]. Thiamine Transport in via Proton Antiport, periplasmatic, no gene assigned.
- L-threonine [extracellular] <-> L-threonine [periplasm]. L-threonine diffusion extracellular to periplasm, no gene assigned.
- proton [periplasm] + L-threonine [periplasm] <-> proton [cytoplasm] + L-threonine [cytoplasm]. L-threonine reversible transport via proton symport, periplasmatic, no gene assigned.
- Thymidine [extracellular] <-> Thymidine [periplasm]. Thymidine diffusion extracellular to periplasm, no gene assigned.
- proton [periplasm] + Thymidine [periplasm] <-> proton [cytoplasm] + Thymidine [cytoplasm]. Thymidine Transport in via Proton Symport Reversible, periplasmatic, no gene assigned.
- L-tryptophan [extracellular] <-> L-tryptophan [periplasm]. L-tryptophan diffusion extracellular to periplasm, no gene assigned.
- proton [periplasm] + L-tryptophan [periplasm] <-> proton [cytoplasm] + L-tryptophan [cytoplasm]. L-tryptophan reversible transport via proton symport, periplasmatic, no gene assigned.
- Uridine [extracellular] <-> Uridine [periplasm]. Uridine diffusion extracellular to periplasm, no gene assigned.
- proton [periplasm] + Uridine [periplasm] <-> proton [cytoplasm] + Uridine [cytoplasm]. Uridine Transport in via Proton Symport Reversible, periplasmatic, no gene assigned.
- aldehydo-D-xylose [extracellular] <-> aldehydo-D-xylose [periplasm]. aldehydo-D-xylose diffusion extracellular to periplasm, no gene assigned.
- ATP [cytoplasm] + Water [cytoplasm] + aldehydo-D-xylose [periplasm] -> ADP [cytoplasm] + proton [cytoplasm] + hydrogenphosphate [cytoplasm] + aldehydo-D-xylose [cytoplasm]. D-xylose transport via ABC system, periplasmatic, no gene assigned.
- aldehydo-D-xylose [periplasm] <-> aldehydo-D-xylose [cytoplasm]. D-Xylose Reversible Transport, periplasmatic, no gene assigned.
- Zinc [extracellular] <-> Zinc [periplasm]. Zinc diffusion extracellular to periplasm, no gene assigned.
- ATP [cytoplasm] + Water [cytoplasm] + Zinc [periplasm] -> ADP [cytoplasm] + proton [cytoplasm] + hydrogenphosphate [cytoplasm] + Zinc [cytoplasm]. zinc transport via ABC system, periplasmatic (EC 3.6.3.5), no gene assigned.